# Igfbp3
Organism: Rattus norvegicus (translated from human by orthology)
Modification: phosphorylation
Evidence: text mining, prediction, high-throughput screens or automatic expansion of pathway diagrams; not curated as such by hand; the effect may be indirect

Proteins and sites reported downstream:
- Nos3: Ser1176 [REACH; PMID 22792172]